Phenylalanine metabolism in Kingella oralis ATCC 51147
Subsystem of AGORA2 Kingella oralis ATCC 51147, a genome-scale metabolic model of Kingella oralis ATCC 51147, version 2.01. It holds 12 reactions and 14 genes.
Reactions are grouped by the subsystem they have in other AGORA2 strains.

reaction | equation | compartment | EC | gene rule | PMID
3-deoxy-D-arabino-heptulosonate 7-phosphate synthetase | D-Erythrose 4-phosphate + H2O + Phosphoenolpyruvate => 2-Dehydro-3-deoxy-D-arabino-heptonate 7-phosphate + phosphate | cytoplasm | 4.1.2.15 | unknown gene and g.2656.peg.2217 and g.2656.peg.593 | -
3-dehydroquinate synthase | 2-Dehydro-3-deoxy-D-arabino-heptonate 7-phosphate => 3-Dehydroquinate + phosphate | cytoplasm | 4.2.3.4 | g.2656.peg.1885 | -
3-dehydroquinate dehydratase, irreversible | 3-Dehydroquinate => 3-Dehydroshikimate + H2O | cytoplasm | 4.2.1.10 | g.2656.peg.165 | -
shikimate dehydrogenase | 3-Dehydroshikimate + H+ + NADPH <=> NADP+ + Shikimate | cytoplasm | 1.1.1.25 | g.2656.peg.287 or g.2656.peg.1759 | -
shikimate kinase | ATP + Shikimate => ADP + H+ + Shikimate 5-phosphate | cytoplasm | 2.7.1.71 | 629741.3.2098_1.peg | -
3-phosphoshikimate 1-carboxyvinyltransferase | Phosphoenolpyruvate + Shikimate 5-phosphate <=> 5-O-(1-Carboxyvinyl)-3-phosphoshikimate + phosphate | cytoplasm | 2.5.1.19 | 629741.3.peg.229 | -
chorismate synthase | 5-O-(1-Carboxyvinyl)-3-phosphoshikimate => chorismate + phosphate | cytoplasm | 4.2.3.5 | 629741.3.1552.peg | -
chorismate mutase | chorismate => Prephenate | cytoplasm | 5.4.99.5 | 629741.3.733_10_13.peg | -
L-arogenate:2-oxoglutarate aminotransferase | L-Arogenate + Oxaloacetate <=> L-aspartate + Prephenate | cytoplasm | 2.6.1.57 | 629741.3.1034_20.peg or 629741.3.1257_16.peg or 629741.3.371_21.peg | -
prephenate dehydratase | H+ + Prephenate => CO2 + H2O + keto-phenylpyruvate | cytoplasm | 4.2.1.51 | 629741.3.733_10_13.peg | -
Phenylalanine Transaminase | 2-Oxoglutarate + L-phenylalanine <=> L-glutamate + keto-phenylpyruvate | cytoplasm | 2.6.1.1, 2.6.1.42, 2.6.1.5, 2.6.1.57, 2.6.1.58, 2.6.1.9 | 629741.3.1034_20.peg or 629741.3.1257_16.peg or 629741.3.371_21.peg | -
L-Phenylalanine Carboxy-Lyase | H+ + L-phenylalanine => CO2 + 2-phenylethanamine | cytoplasm | 4.1.1.28, 4.1.1.53 | g.2656.peg.2937 | -